A KEGG organism pathway
Organism: Dichelobacter nodosus (Prokaryotes > Bacteria > other Gammaproteobacteria > Dichelobacter)
The steps and any description are KEGG's general ones. This genome's genes are matched to them by orthology.

Genes
  nth (DNO_0548): endonuclease III [K10773; EC 3.2.2.-, 4.2.99.18]
  ung (DNO_0631): uracil-DNA glycosylase [K03648; EC 3.2.2.27]
  mutY (DNO_0647): A-G-specific adenine glycosylase [K03575; EC 3.2.2.31]
  mutM (DNO_1135): formamidopyrimidine-DNA glycosylase [K10563; EC 3.2.2.23, 4.2.99.18]
  xth-2 (DNO_0917): exodeoxyribonuclease III [K01142; EC 3.1.11.2]
  xth-1 (DNO_0431): exodeoxyribonuclease III [K01142; EC 3.1.11.2]
  polA (DNO_0206): DNA polymerase I [K02335; EC 2.7.7.7]
  recJ (DNO_0592): DNA exonuclease RecJ [K07462; EC 3.1.-.-]
  ligA (DNO_0389): DNA ligase, NAD-dependent [K01972; EC 6.5.1.2]

Name of this pathway: Base excision repair - Dichelobacter nodosus
KEGG pathway dno03410
Class: Genetic Information Processing > Replication and repair

Base excision repair (BER) is the predominant DNA damage repair pathway for the processing of small base lesions, derived from oxidation and alkylation damages. BER is normally defined as DNA repair initiated by lesion-specific DNA glycosylases and completed by either of the two sub-pathways: short-patch BER where only one nucleotide is replaced and long-patch BER where 2-13 nucleotides are replaced. Each sub-pathway of BER relies on the formation of protein complexes that assemble at the site of the DNA lesion and facilitate repair in a coordinated fashion. This process of complex formation appears to provide an increase in specificity and efficiency to the BER pathway, thereby facilitating the maintenance of genome integrity by preventing the accumulation of highly toxic repair intermediates.
